# Pentose phosphate pathway - Arcanobacterium haemolyticum
KEGG pathway ahe00030
Organism: Arcanobacterium haemolyticum (Prokaryotes > Bacteria > Actinomycetota > Arcanobacterium)
The steps and any description are KEGG's general ones. This genome's genes are matched to them by orthology.
Class: Metabolism > Carbohydrate metabolism

Pentose phosphate pathway, non-oxidative phase, fructose-6P => ribose-5P (module M00007, complete in this genome):
1. D-Fructose 6-phosphate + D-Glyceraldehyde 3-phosphate <=> D-Erythrose 4-phosphate + D-Xylulose 5-phosphate (R01067, EC 2.2.1.1). Catalysed by transketolase: Arch_0880.
2. D-Erythrose 4-phosphate + D-Fructose 6-phosphate <=> Sedoheptulose 7-phosphate + D-Glyceraldehyde 3-phosphate. Sedoheptulose 7-phosphate + D-Glyceraldehyde 3-phosphate <=> D-Erythrose 4-phosphate + D-Fructose 6-phosphate (R08575, EC 2.2.1.2). Catalysed by transaldolase: Arch_0043.
3. Sedoheptulose 7-phosphate + D-Glyceraldehyde 3-phosphate <=> D-Ribose 5-phosphate + D-Xylulose 5-phosphate (R01641, EC 2.2.1.1). Catalysed by transketolase: Arch_0880.
4. D-Xylulose 5-phosphate <=> D-Ribulose 5-phosphate. D-Ribulose 5-phosphate <=> D-Xylulose 5-phosphate (R01529, EC 5.1.3.1). Catalysed by ribulose-phosphate 3-epimerase: Arch_0860.
5. D-Ribulose 5-phosphate <=> D-Ribose 5-phosphate. D-Ribose 5-phosphate <=> D-Ribulose 5-phosphate (R01056, EC 5.3.1.6). Catalysed by ribose 5-phosphate isomerase B: Arch_0475, Arch_1476.

Pentose phosphate pathway (Pentose phosphate cycle) (module M00004, partly present):
1. beta-D-Glucose 6-phosphate => D-Glucono-1,5-lactone 6-phosphate. Reaction R02736 or R10907. No gene is listed for this step.
2. D-Glucono-1,5-lactone 6-phosphate => 6-Phospho-D-gluconate. Reaction R02035. No gene is listed for this step.
3. 6-Phospho-D-gluconate => D-Ribulose 5-phosphate. Reaction R01528 or R10221. No gene is listed for this step.
4. D-Ribulose 5-phosphate <=> D-Xylulose 5-phosphate. Reaction R01529 (Arch_0860), as in step 4 of module M00007.
5. From the product of step 3: D-Ribulose 5-phosphate <=> D-Ribose 5-phosphate. Reaction R01056 (Arch_0475, Arch_1476), as in step 5 of module M00007.
6. D-Ribose 5-phosphate + D-Xylulose 5-phosphate <=> Sedoheptulose 7-phosphate + D-Glyceraldehyde 3-phosphate. Reaction R01641 (Arch_0880), as in step 3 of module M00007.
7. Sedoheptulose 7-phosphate + D-Glyceraldehyde 3-phosphate <=> D-Erythrose 4-phosphate + D-Fructose 6-phosphate. Reaction R08575 (Arch_0043), as in step 2 of module M00007.
8. D-Erythrose 4-phosphate + D-Xylulose 5-phosphate <=> D-Fructose 6-phosphate + D-Glyceraldehyde 3-phosphate. Reaction R01067 (Arch_0880), as in step 1 of module M00007.
9. D-Fructose 6-phosphate <=> alpha-D-Glucose 6-phosphate. alpha-D-Glucose 6-phosphate <=> D-Fructose 6-phosphate (R13199, EC 5.3.1.9). Catalysed by glucose-6-phosphate isomerase: Arch_1289.
10. alpha-D-Glucose 6-phosphate <=> beta-D-Glucose 6-phosphate (R02739, EC 5.3.1.9). Catalysed by glucose-6-phosphate isomerase: Arch_1289.

Formaldehyde assimilation, ribulose monophosphate pathway (module M00345, partly present):
1. D-Ribulose 5-phosphate + Formaldehyde <=> D-arabino-Hex-3-ulose 6-phosphate. Reaction R05338. No gene is listed for this step.
2. D-arabino-Hex-3-ulose 6-phosphate <=> D-Fructose 6-phosphate. Reaction R05339. No gene is listed for this step.
3. D-Fructose 6-phosphate => D-Fructose 1,6-bisphosphate. ATP + D-Fructose 6-phosphate <=> ADP + D-Fructose 1,6-bisphosphate (R00756, EC 2.7.1.11). Catalysed by 6-phosphofructokinase 1: Arch_1291.
4. D-Fructose 1,6-bisphosphate <=> D-Glyceraldehyde 3-phosphate. D-Fructose 1,6-bisphosphate <=> Glycerone phosphate + D-Glyceraldehyde 3-phosphate (R01068, EC 4.1.2.13). Catalysed by fructose-bisphosphate aldolase, class II: Arch_0192.

Further reactions:
  2-Dehydro-3-deoxy-6-phospho-D-gluconate <=> D-Glyceraldehyde 3-phosphate + Pyruvate (R05605, EC 4.1.2.14). Catalysed by 2-dehydro-3-deoxyphosphogluconate aldolase / (4S)-4-hydroxy-2-oxoglutarate aldolase: Arch_0438.
  D-Ribose 5-phosphate <=> 5-Phospho-alpha-D-ribose 1-diphosphate. ATP + D-Ribose 5-phosphate <=> AMP + 5-Phospho-alpha-D-ribose 1-diphosphate (R01049, EC 2.7.6.1). Catalysed by ribose-phosphate pyrophosphokinase: Arch_1520.
  2-Dehydro-3-deoxy-D-gluconate => 2-Dehydro-3-deoxy-6-phospho-D-gluconate. ATP + 2-Dehydro-3-deoxy-D-gluconate <=> ADP + 2-Dehydro-3-deoxy-6-phospho-D-gluconate (R01541, EC 2.7.1.45). Catalysed by 2-dehydro-3-deoxygluconokinase: Arch_0437.
  D-Fructose 6-phosphate <=> D-Fructose 1,6-bisphosphate. Diphosphate + D-Fructose 6-phosphate <=> Orthophosphate + D-Fructose 1,6-bisphosphate (R00764, EC 2.7.1.90). Catalysed by diphosphate-dependent phosphofructokinase: Arch_0752.
  alpha-D-Glucose 6-phosphate <=> beta-D-Fructose 6-phosphate (R02740, EC 5.3.1.9). Catalysed by glucose-6-phosphate isomerase: Arch_1289.
  alpha-D-Ribose 1-phosphate <=> D-Ribose 5-phosphate (R01057, EC 5.4.2.2). Catalysed by phosphoglucomutase: Arch_0131.
  2-Deoxy-D-ribose 5-phosphate <=> D-Glyceraldehyde 3-phosphate. 2-Deoxy-D-ribose 5-phosphate <=> D-Glyceraldehyde 3-phosphate + Acetaldehyde (R01066, EC 4.1.2.4). Catalysed by deoxyribose-phosphate aldolase: Arch_1264.
  Deoxyribose <=> 2-Deoxy-D-ribose 5-phosphate. 2-Deoxy-D-ribose 5-phosphate + ADP <=> Deoxyribose + ATP (R02750, EC 2.7.1.229). Catalysed by deoxyribokinase: Arch_1729.

Modules complete in this genome:
  Glucuronate degradation, glucuronate => pyruvate + glyceraldehyde-3P (M00061)
  PRPP biosynthesis, ribose-5P => PRPP (M00005)
  Pentose phosphate pathway, non-oxidative phase, fructose-6P => ribose-5P (M00007)
